Acetyl-CoA biosynthesis in Terriglobus roseus DSM 18391

Class: Metabolic intermediate biosynthesis. Proteins placed by automatic annotation (unreviewed entries).

Sub-pathway: acetyl-CoA from acetate
Step 1 of 2: acetate kinase (EC 2.7.2.1). Genes: ackA (Terro_3746, I3ZL39)
  acetate + ATP = acetyl phosphate + ADP [RHEA:11352]
